Pathway: Integrin signaling - Gossypium hirsutum (upland cotton)
KEGG pathway ghi04518
Organism: Gossypium hirsutum (upland cotton) (Eukaryotes > Plants > Eudicots > Mallow family)
The steps and any description are KEGG's general ones. This genome's genes are matched to them by orthology.

[Interactions and regulation (reference wiring, genes placed by orthology)]
  107943974 [ILK] inhibits 107922354 [GSK3B] group (107922354 [GSK3B], 107925440 [GSK3B], 107928351 [GSK3B], 107945192 [GSK3B]) by phosphorylation.

[Genes]
  107922354: shaggy-related protein kinase kappa [K03083; EC 2.7.11.26]
  107925440: shaggy-related protein kinase kappa [K03083; EC 2.7.11.26]
  107928351: shaggy-related protein kinase kappa [K03083; EC 2.7.11.26]
  107945192: shaggy-related protein kinase kappa [K03083; EC 2.7.11.26]
  107895787: rac-like GTP-binding protein ARAC1 [K04392]
  107897048: rac-like GTP-binding protein ARAC5 [K04392]
  107900802: rac-like GTP-binding protein 5 [K04392]
  107901252: rac-like GTP-binding protein ARAC7 [K04392]
  107905526: rac-like GTP-binding protein RAC1 [K04392]
  107907201: rac-like GTP-binding protein ARAC7 [K04392]
  107909467: rac-like GTP-binding protein ARAC11 isoform X1 [K04392]
  107910702: rac-like GTP-binding protein 5 isoform X1 [K04392]
  107916005: rac-like GTP-binding protein ARAC4 [K04392]
  107916764: rac-like GTP-binding protein ARAC3 [K04392]
  107922248: rac-like GTP-binding protein ARAC3 [K04392]
  107924928: rac-like GTP-binding protein RAC13 [K04392]
  107929665: rac-like GTP-binding protein 5 [K04392]
  107932489: rac-like GTP-binding protein 5 [K04392]
  107938147: rac-like GTP-binding protein 5 [K04392]
  107939284: rac-like GTP-binding protein 3 isoform X1 [K04392]
  107939787: rac-like GTP-binding protein ARAC8 [K04392]
  107940727: rac-like GTP-binding protein 5 [K04392]
  107941191: rac-like GTP-binding protein RAC13 [K04392]
  107943299: rac-like GTP-binding protein RAC9 [K04392]
  107945061: rac-like GTP-binding protein ARAC3 [K04392]
  107950820: rac-like GTP-binding protein RAC2 isoform X1 [K04392]
  107951340: rac-like GTP-binding protein 5 isoform X1 [K04392]
  107957605: rac-like GTP-binding protein ARAC11 [K04392]
  107958212: rac-like GTP-binding protein RAC1 [K04392]
  107958751: rac-like GTP-binding protein ARAC7 [K04392]
  107960222: rac-like GTP-binding protein RAC9 [K04392]
  107962967: rac-like GTP-binding protein RAC13 [K04392]
  121218472: rac-like GTP-binding protein ARAC7 [K04392]
  121222301: rac-like GTP-binding protein RAC13 isoform X1 [K04392]
  107943974: integrin-linked protein kinase 1-like [K06272; EC 2.7.11.1]
  107928888: serine\/threonine-protein kinase TOR [K07203; EC 2.7.11.1]
  107934150: serine\/threonine-protein kinase TOR-like [K07203; EC 2.7.11.1]
  107947397: serine\/threonine-protein kinase TOR isoform X1 [K07203; EC 2.7.11.1]
